Organism: Tumebacillus permanentifrigoris. Proteins placed by automatic annotation (unreviewed entries).

Member: 6-carboxytetrahydropterin synthase (EC 4.1.2.50). Genes: C7459_11248 (A0A316D705)
  7,8-dihydroneopterin 3'-triphosphate + H2O = 6-carboxy-5,6,7,8-tetrahydropterin + triphosphate + acetaldehyde + 2 H(+) [RHEA:27966]
Member: 7-carboxy-7-deazaguanine synthase (EC 4.3.99.3). Genes: queE (C7459_11249, A0A316D8H4)
  6-carboxy-5,6,7,8-tetrahydropterin + H(+) = 7-carboxy-7-carbaguanine + NH4(+) [RHEA:27974]
Member: 7-cyano-7-deazaguanine synthase (EC 6.3.4.20). Genes: queC (C7459_11250, A0A316DT91)
  7-carboxy-7-carbaguanine + NH4(+) + 2 ATP = 7-cyano-7-carbaguanine + 2 AMP + 2 diphosphate + 2 H(+) [RHEA:27982]

Pathway: 7-cyano-7-deazaguanine biosynthesis (purine metabolism) in Tumebacillus permanentifrigoris.
